Organism: Saccharum spontaneum
Source: MapMan bin assignment (PLAZA 5.0)

Genes assigned to this bin (2):
- Sspon.01G0044500-1B
- Sspon.01G0044500-2P

MapMan bin: Secondary metabolism > terpenoids > carotenoid biosynthesis > carotenes > lycopene beta cyclase (LCY-b)
Identifier: 9.1.6.1.6
Parent bin: Secondary metabolism > terpenoids > carotenoid biosynthesis > carotenes
